Organism: Homo sapiens
Evidence: text mining, prediction, high-throughput screens or automatic expansion of pathway diagrams; not curated as such by hand

Text-mined or predicted regulation:
1. Transcription factors without a cited paper, each regulates transcription of [this gene product]: CTCF, ESR1 [ENCODE-proximal, PAZAR, DoRothEA confidence D]; E2F1, E2F2 [RegNetwork, TRED, DoRothEA confidence D]; EGR1, ETS1, FOXA1, FOXP1, HNF4A, SPI1, TFAP2C [PAZAR, DoRothEA confidence D]; RAD21 [ENCODE-proximal]

Target: PPM1J
Identifier: Q5JR12
Protein name: Protein phosphatase 1J